Pathway: Glycine, serine and threonine metabolism - Microtus oregoni (creeping vole)
KEGG pathway morg00260
Organism: Microtus oregoni (creeping vole) (Eukaryotes > Animals > Mammals > Rodents)
Derived from the reference map by orthology, which does not show that the pathway is active here.
Class: Metabolism > Amino acid metabolism

Serine biosynthesis, glycerate-3P => serine (module M00020, complete in this genome):
(1) 3-Phospho-D-glycerate <=> 3-Phosphonooxypyruvate. 3-Phospho-D-glycerate + NAD+ <=> 3-Phosphonooxypyruvate + NADH + H+ (R01513, EC 1.1.1.95). Catalysed by D-3-phosphoglycerate dehydrogenase / 2-oxoglutarate reductase: Phgdh (121437934).
(2) 3-Phosphonooxypyruvate <=> O-Phospho-L-serine. O-Phospho-L-serine + 2-Oxoglutarate <=> 3-Phosphonooxypyruvate + L-Glutamate (R04173, EC 2.6.1.52). Catalysed by phosphoserine aminotransferase: 121434697, Psat1 (121453759).
(3) O-Phospho-L-serine => L-Serine. O-Phospho-L-serine + H2O <=> L-Serine + Orthophosphate (R00582, EC 3.1.3.3). Catalysed by phosphoserine phosphatase: Psph (121446248).

Betaine biosynthesis, choline => betaine (module M00555, complete in this genome):
(1) Choline => Betaine aldehyde. Choline + Acceptor <=> Betaine aldehyde + Reduced acceptor (R01025, EC 1.1.99.1). Catalysed by choline dehydrogenase: Chdh (121455302).
(2) Betaine aldehyde => Betaine. Betaine aldehyde + NAD+ + H2O <=> Betaine + NADH + 2 H+ (R02565, EC 1.2.1.8). Catalysed by aldehyde dehydrogenase family 7 member A1: 121440676, 121443639. Alternatively: Betaine aldehyde + NADP+ + H2O <=> Betaine + NADPH + 2 H+ (R02566, EC 1.2.1.8). Catalysed by aldehyde dehydrogenase family 7 member A1: 121440676, 121443639.

Glycine cleavage system (module M00621, complete in this genome):
(1) Glycine + Lipoylprotein <=> [Protein]-S8-aminomethyldihydrolipoyllysine + CO2 (R03425, EC 1.4.4.2). Catalysed by glycine cleavage system P protein (glycine dehydrogenase): Gldc (121454163).
(2) [Protein]-S8-aminomethyldihydrolipoyllysine + Tetrahydrofolate <=> Dihydrolipoylprotein + 5,10-Methylenetetrahydrofolate + Ammonia (R04125, EC 2.1.2.10). Catalysed by glycine cleavage system T protein (aminomethyltransferase): Amt (121464310).
(3) Dihydrolipoylprotein => Lipoylprotein. Dihydrolipoylprotein + NAD+ <=> Lipoylprotein + NADH + H+ (R03815, EC 1.8.1.4). Catalysed by dihydrolipoyl dehydrogenase: Dld (121452301).
(4) From the substrate of step 2: Glycine + Tetrahydrofolate => Ammonia + 5,10-Methylenetetrahydrofolate. Glycine + Tetrahydrofolate + NAD+ <=> 5,10-Methylenetetrahydrofolate + Ammonia + CO2 + NADH + H+ (R01221, EC 1.4.1.27). Catalysed by glycine cleavage system P protein (glycine dehydrogenase): Gldc; dihydrolipoyl dehydrogenase: Dld; glycine cleavage system T protein (aminomethyltransferase): Amt; glycine cleavage system H protein: Gcsh (121447168).

Betaine metabolism, animals, betaine => glycine (module M00974, complete in this genome):
(1) Betaine => N,N-Dimethylglycine. Betaine + L-Homocysteine <=> N,N-Dimethylglycine + L-Methionine (R02821, EC 2.1.1.5). Catalysed by betaine-homocysteine S-methyltransferase: Bhmt (121455833).
(2) N,N-Dimethylglycine => Sarcosine. N,N-Dimethylglycine + Tetrahydrofolate + Electron-transferring flavoprotein <=> Sarcosine + 5,10-Methylenetetrahydrofolate + Reduced electron-transferring flavoprotein (R01565, EC 1.5.8.4). Catalysed by dimethylglycine dehydrogenase: Dmgdh (121455768).
(3) Sarcosine => Glycine. Sarcosine + Tetrahydrofolate + Electron-transferring flavoprotein <=> Glycine + 5,10-Methylenetetrahydrofolate + Reduced electron-transferring flavoprotein (R00611, EC 1.5.8.3). Catalysed by sarcosine dehydrogenase: Sardh (121462827).

Cysteine biosynthesis, homocysteine + serine => cysteine (module M00338, complete in this genome):
(1) L-Serine + L-Homocysteine => L-Cystathionine. L-Serine + L-Homocysteine <=> L-Cystathionine + H2O (R01290, EC 4.2.1.22). Catalysed by cystathionine beta-synthase: Cbs (121435457).
(2) L-Cystathionine <=> L-Cysteine. L-Cystathionine + H2O <=> L-Cysteine + Ammonia + 2-Oxobutanoate (R01001, EC 4.4.1.1). Catalysed by cystathionine gamma-lyase: Cth (121447222).

Creatine pathway (module M00047, complete in this genome):
(1) L-Arginine => Guanidinoacetate. L-Arginine + Glycine <=> L-Ornithine + Guanidinoacetate (R00565, EC 2.1.4.1). Catalysed by glycine amidinotransferase: Gatm (121465869).
(2) Guanidinoacetate => Creatine. S-Adenosyl-L-methionine + Guanidinoacetate <=> S-Adenosyl-L-homocysteine + Creatine (R01883, EC 2.1.1.2). Catalysed by guanidinoacetate N-methyltransferase: Gamt (121459656).
(3) Creatine => Phosphocreatine. ATP + Creatine <=> ADP + Phosphocreatine (R01881, EC 2.7.3.2). Catalysed by creatine kinase: Ckb (121434454), Ckmt2 (121455815), 121465828; creatine kinase M-type: Ckm (121449044).
(4) Phosphocreatine => Creatinine. Phosphocreatine <=> Creatinine + Orthophosphate (R07420). Non-enzymatic.

Further reactions:
- Sarcosine => Glycine. Sarcosine + H2O + Oxygen <=> Glycine + Formaldehyde + Hydrogen peroxide (R00610, EC 1.5.3.1). Catalysed by sarcosine oxidase / L-pipecolate oxidase: Pipox (121456742).
- Glycine <=> L-Serine. 5,10-Methylenetetrahydrofolate + Glycine + H2O <=> Tetrahydrofolate + L-Serine (R00945, EC 2.1.2.1). Catalysed by glycine hydroxymethyltransferase: Shmt1 (121457168), Shmt2 (121462101).
- L-Serine => Pyruvate. L-Serine <=> Pyruvate + Ammonia (R00220, EC 4.3.1.17, 4.3.1.19). Catalysed by L-serine/L-threonine ammonia-lyase: Sdsl (121446250), Sds (121446623).
- L-Threonine <=> Glycine. L-Threonine <=> Glycine + Acetaldehyde (R00751, EC 4.1.2.48). Catalysed by threonine aldolase: 121436203.
- Glycine => Glyoxylate. Glycine + H2O + Oxygen <=> Glyoxylate + Ammonia + Hydrogen peroxide (R00366, EC 1.4.3.3). Catalysed by D-amino-acid oxidase: Dao (121446340).
- Glycine <=> Sarcosine. S-Adenosyl-L-methionine + Glycine <=> S-Adenosyl-L-homocysteine + Sarcosine (R00367, EC 2.1.1.20). Catalysed by glycine N-methyltransferase: Gnmt (121450802).
- Glycine <=> L-2-Amino-3-oxobutanoic acid. Acetyl-CoA + Glycine <=> CoA + L-2-Amino-3-oxobutanoic acid (R00371, EC 2.3.1.29). Catalysed by glycine C-acetyltransferase: Gcat (121461254).
- Aminoacetone => Methylglyoxal. Aminoacetone + H2O + Oxygen <=> Methylglyoxal + Ammonia + Hydrogen peroxide (R02529, EC 1.4.3.21, 1.4.3.4). Catalysed by monoamine oxidase: 121441029, 121441037, 121441131, 121441151; primary-amine oxidase: Aoc3 (121442471), 121442502, 121442506.
- Glycine <=> Glyoxylate. Glycine + 2-Oxoglutarate <=> Glyoxylate + L-Glutamate (R00372, EC 2.6.1.44). Catalysed by alanine-glyoxylate transaminase / (R)-3-amino-2-methylpropionate-pyruvate transaminase: Agxt2 (121432992); alanine-glyoxylate transaminase / serine-glyoxylate transaminase / serine-pyruvate transaminase: 121446697.
- Glycine => 5-Aminolevulinate. Succinyl-CoA + Glycine <=> 5-Aminolevulinate + CoA + CO2 (R00830, EC 2.3.1.37). Catalysed by 5-aminolevulinate synthase: Alas2 (121445007), 121445036, Alas1 (121464373).
- Glycine <=> L-Allothreonine. L-Allothreonine <=> Glycine + Acetaldehyde (R06171, EC 4.1.2.48). Catalysed by threonine aldolase: 121436203.
- L-Threonine => 2-Oxobutanoate. L-Threonine <=> 2-Oxobutanoate + Ammonia (R00996, EC 4.3.1.19). Catalysed by L-serine/L-threonine ammonia-lyase: Sdsl, Sds.
- L-Threonine => L-2-Amino-3-oxobutanoic acid. L-Threonine + NAD+ <=> L-2-Amino-3-oxobutanoic acid + NADH + H+ (R01465, EC 1.1.1.103). Catalysed by threonine 3-dehydrogenase: 121455610.
- L-Serine <=> Hydroxypyruvate. L-Serine + Pyruvate <=> Hydroxypyruvate + L-Alanine (R00585, EC 2.6.1.51). Catalysed by alanine-glyoxylate transaminase / serine-glyoxylate transaminase / serine-pyruvate transaminase: 121446697.
- L-Serine <=> Glycine. L-Serine + Glyoxylate <=> Hydroxypyruvate + Glycine (R00588, EC 2.6.1.45). Catalysed by alanine-glyoxylate transaminase / serine-glyoxylate transaminase / serine-pyruvate transaminase: 121446697.
- L-Serine <=> D-Serine (R00589, EC 5.1.1.18). Catalysed by serine racemase: Srr (121456115).
- L-Serine => L-Cysteine. L-Serine + Hydrogen sulfide <=> L-Cysteine + H2O (R00891, EC 4.2.1.22). Catalysed by cystathionine beta-synthase: Cbs.
- D-Glycerate <=> Hydroxypyruvate. D-Glycerate + NAD+ <=> Hydroxypyruvate + NADH + H+ (R01388, EC 1.1.1.81). Catalysed by glyoxylate/hydroxypyruvate reductase: Grhpr (121458443).
- D-Glycerate <=> Hydroxypyruvate. D-Glycerate + NADP+ <=> Hydroxypyruvate + NADPH + H+ (R01392, EC 1.1.1.79, 1.1.1.81). Catalysed by glyoxylate/hydroxypyruvate reductase: Grhpr.
- D-Glycerate => 2-Phospho-D-glycerate. D-Glycerate + ATP <=> 2-Phospho-D-glycerate + ADP (R08572, EC 2.7.1.165). Catalysed by glycerate 2-kinase: Glyctk (121464122).
- 2-Phospho-D-glycerate <=> 3-Phospho-D-glycerate (R01518, EC 5.4.2.11). Catalysed by 2,3-bisphosphoglycerate-dependent phosphoglycerate mutase: 121436902, 121446981, 121446982, 121446983, 121446985, 121446986, 121447498, Pgam1 (121454586), Pgam2 (121459621), 121462695, 121462779, 121462844, 121462845, 121462846, 121462847, 121462848, 121462849, 121462850; bisphosphoglycerate/phosphoglycerate mutase: Bpgm (121463368).

Modules complete in this genome:
- Serine biosynthesis, glycerate-3P => serine (M00020)
- Cysteine biosynthesis, homocysteine + serine => cysteine (M00338)
- Creatine pathway (M00047)
- Betaine biosynthesis, choline => betaine (M00555)
- Glycine cleavage system (M00621)
- Betaine metabolism, animals, betaine => glycine (M00974)
